Glycolysis in Ruegeria arenilitoris

Class: Carbohydrate degradation. Proteins placed by automatic annotation (unreviewed entries).

Sub-pathway: D-glyceraldehyde 3-phosphate and glycerone phosphate from D-glucose
Step 2 of 4: glucose-6-phosphate isomerase (EC 5.3.1.9). Genes: pgi (RUA8715_00670, A0A238JW66)
  alpha-D-glucose 6-phosphate = beta-D-fructose 6-phosphate [RHEA:11816]

Sub-pathway: D-glyceraldehyde 3-phosphate from glycerone phosphate
Step 1 of 1: triose-phosphate isomerase (EC 5.3.1.1). Genes: tpiA (RUA8715_00354, A0A238JU82)
  D-glyceraldehyde 3-phosphate = dihydroxyacetone phosphate [RHEA:18585]

Sub-pathway: pyruvate from D-glyceraldehyde 3-phosphate
Step 2 of 5: phosphoglycerate kinase (EC 2.7.2.3). Genes: pgk (RUA8715_00869, A0A238JX82)
  (2R)-3-phosphoglycerate + ATP = (2R)-3-phospho-glyceroyl phosphate + ADP [RHEA:14801]
Step 3 of 5: phosphoglycerate mutase (2,3-diphosphoglycerate-dependent) (EC 5.4.2.11); phosphoglycerate mutase (2,3-diphosphoglycerate-independent) (EC 5.4.2.12). Genes: gpmI (RUA8715_01824, A0A238KFP7)
  (2R)-2-phosphoglycerate = (2R)-3-phosphoglycerate [RHEA:15901]
Step 4 of 5: phosphopyruvate hydratase (EC 4.2.1.11). Genes: eno (RUA8715_00776, A0A238JXZ7)
  (2R)-2-phosphoglycerate = phosphoenolpyruvate + H2O [RHEA:10164]
Step 5 of 5: pyruvate kinase (EC 2.7.1.40). Genes: ttuE (RUA8715_03609, A0A238L1Q2)
  pyruvate + ATP = phosphoenolpyruvate + ADP + H(+) [RHEA:18157]

Not placed at a step:
Other members. Genes: fda (RUA8715_00418, A0A238JUN3)
